TCA cycle in Rhodopseudomonas palustris BAL398
Subsystem of EMBL GEMs Rhodopseudomonas palustris BAL398, a genome-scale metabolic model of Rhodopseudomonas palustris BAL398. It holds 3 reactions and 6 genes.
The model file names no subsystems; reactions are grouped by the subsystem or pathway that their identifiers have in BiGG, VMH, KEGG or MetaCyc, so a group may be only a fragment of its pathway.

- ATP + Bicarbonate + Pyruvate -> ADP + H+ + Oxaloacetate + Phosphate in the cytosol. Pyruvate carboxylase (EC 6.4.1.1), encoded by WP_044413354.1 or WP_044415024.1 or (WP_044406735.1 and WP_044415024.1).
- NAD+ + Dihydrolipoamide -> H+ + NADH + Lipoamide in the cytosol. Pyruvate dehydrogenase (dihydrolipoamide dehydrogenase) reversible (EC 1.8.1.4), encoded by WP_044406385.1 or WP_044407711.1.
- 2-Oxoglutarate + H+ + Lipoamide <-> CO2 + S Succinyldihydrolipoamide in the cytosol. Oxoglutarate dehydrogenase (lipoamide) (EC 1.2.4.2), encoded by WP_044408509.1.

Genes: WP_044408509.1, WP_044413354.1, WP_044415024.1, WP_044406735.1, WP_044406385.1, WP_044407711.1